A KEGG organism pathway
Organism: Deinococcus ficus (Prokaryotes > Bacteria > Deinococcota > Deinococcus)
Projected from a reference pathway through KEGG orthologs, so not all of it need apply to this organism.

[Reaction sequence 1]
(1) GTP => (8S)-3',8-Cyclo-7,8-dihydroguanosine 5'-triphosphate. GTP + S-Adenosyl-L-methionine + Reduced acceptor <=> (8S)-3',8-Cyclo-7,8-dihydroguanosine 5'-triphosphate + 5'-Deoxyadenosine + L-Methionine + Acceptor (R09394, EC 4.1.99.22). Catalysed by GTP 3',8-cyclase: DFI_03515.
(2) (8S)-3',8-Cyclo-7,8-dihydroguanosine 5'-triphosphate => Precursor Z. (8S)-3',8-Cyclo-7,8-dihydroguanosine 5'-triphosphate + H2O <=> Precursor Z + Diphosphate (R11372, EC 4.6.1.17). Catalysed by cyclic pyranopterin monophosphate synthase: DFI_01960.
(3) Precursor Z => Molybdopterin. Precursor Z + 2 Thiocarboxy-[sulfur-carrier protein] <=> Molybdopterin + 2 Sulfur-carrier protein (R09395, EC 2.8.1.12). Catalysed by MoaE-MoaD fusion protein: DFI_11430.
(4) Molybdopterin => Adenylated molybdopterin. ATP + Molybdopterin <=> Diphosphate + Adenylated molybdopterin (R09726, EC 2.7.7.75). Catalysed by molybdopterin adenylyltransferase: DFI_06275.
(5) Adenylated molybdopterin => Molybdoenzyme molybdenum cofactor. Adenylated molybdopterin + Molybdate <=> Molybdoenzyme molybdenum cofactor + AMP + H2O (R09735, EC 2.10.1.1). Catalysed by molybdopterin molybdotransferase: DFI_04240.

[Reaction sequence 2 (genes listed for only part of it)]
(1) GTP => Formamidopyrimidine nucleoside triphosphate. GTP + H2O <=> Formamidopyrimidine nucleoside triphosphate (R00428, EC 3.5.4.16). Catalysed by GTP cyclohydrolase IA: DFI_01655.
(2) Formamidopyrimidine nucleoside triphosphate => 2,5-Diaminopyrimidine nucleoside triphosphate. Formamidopyrimidine nucleoside triphosphate + H2O <=> 2,5-Diaminopyrimidine nucleoside triphosphate + Formate (R05046, EC 3.5.4.16). Catalysed by GTP cyclohydrolase IA: DFI_01655.
(3) 2,5-Diaminopyrimidine nucleoside triphosphate <=> 2,5-Diamino-6-(5'-triphosphoryl-3',4'-trihydroxy-2'-oxopentyl)-amino-4-oxopyrimidine (R05048, EC 3.5.4.16). Catalysed by GTP cyclohydrolase IA: DFI_01655.
(4) 2,5-Diamino-6-(5'-triphosphoryl-3',4'-trihydroxy-2'-oxopentyl)-amino-4-oxopyrimidine => 7,8-Dihydroneopterin 3'-triphosphate. 7,8-Dihydroneopterin 3'-triphosphate + H2O <=> 2,5-Diamino-6-(5'-triphosphoryl-3',4'-trihydroxy-2'-oxopentyl)-amino-4-oxopyrimidine (R04639, EC 3.5.4.16). Catalysed by GTP cyclohydrolase IA: DFI_01655.
(5) 7,8-Dihydroneopterin 3'-triphosphate => Dihydroneopterin phosphate. Reaction R04638. No gene is listed for this step.
(6) Dihydroneopterin phosphate => 7,8-Dihydroneopterin. Reaction R04621. No gene is listed for this step.
(7) 7,8-Dihydroneopterin => 6-(Hydroxymethyl)-7,8-dihydropterin. 7,8-Dihydroneopterin <=> Glycolaldehyde + 6-(Hydroxymethyl)-7,8-dihydropterin (R03504, EC 4.1.2.25). Catalysed by 7,8-dihydroneopterin aldolase/epimerase/oxygenase: DFI_00925.
(8) 6-(Hydroxymethyl)-7,8-dihydropterin => 6-Hydroxymethyl-7,8-dihydropterin diphosphate. ATP + 6-(Hydroxymethyl)-7,8-dihydropterin <=> AMP + 6-Hydroxymethyl-7,8-dihydropterin diphosphate (R03503, EC 2.7.6.3). Catalysed by 2-amino-4-hydroxy-6-hydroxymethyldihydropteridine diphosphokinase: DFI_00930.
(9) From the product of step 7: 6-(Hydroxymethyl)-7,8-dihydropterin => Dihydropteroate. 6-(Hydroxymethyl)-7,8-dihydropterin + 4-Aminobenzoate <=> Dihydropteroate + H2O (R03066, EC 2.5.1.15). Catalysed by dihydropteroate synthase: DFI_00920.
(10) From the product of step 8: 6-Hydroxymethyl-7,8-dihydropterin diphosphate => Dihydropteroate. 6-Hydroxymethyl-7,8-dihydropterin diphosphate + 4-Aminobenzoate <=> Diphosphate + Dihydropteroate (R03067, EC 2.5.1.15). Catalysed by dihydropteroate synthase: DFI_00920.
(11) Dihydropteroate => Dihydrofolate. ATP + Dihydropteroate + L-Glutamate <=> ADP + Orthophosphate + Dihydrofolate (R02237, EC 6.3.2.12, 6.3.2.17). Catalysed by dihydrofolate synthase / folylpolyglutamate synthase: DFI_01575, DFI_12175.
(12) Dihydrofolate <=> Tetrahydrofolate. Tetrahydrofolate + NAD+ <=> Dihydrofolate + NADH + H+ (R00936, EC 1.5.1.3). Catalysed by dihydrofolate reductase: DFI_01930. Alternatively: Tetrahydrofolate + NADP+ <=> Dihydrofolate + NADPH + H+ (R00939, EC 1.5.1.3). Catalysed by dihydrofolate reductase: DFI_01930.

[Further reactions]
GTP => 2,5-Diamino-6-(5-phospho-D-ribosylamino)pyrimidin-4(3H)-one. GTP + 4 H2O <=> Formate + 2,5-Diamino-6-(5-phospho-D-ribosylamino)pyrimidin-4(3H)-one + 2 Orthophosphate (R00425, EC 3.5.4.25). Catalysed by 3,4-dihydroxy 2-butanone 4-phosphate synthase / GTP cyclohydrolase II: DFI_10300.
7-Cyano-7-carbaguanine => 7-Aminomethyl-7-carbaguanine. 7-Aminomethyl-7-carbaguanine + 2 NADP+ <=> 7-Cyano-7-carbaguanine + 2 NADPH + 2 H+ (R07605, EC 1.7.1.13). Catalysed by 7-cyano-7-deazaguanine reductase: DFI_03435, DFI_11940.
7,8-Dihydroneopterin => 7,8-Dihydroxanthopterin. 7,8-Dihydroneopterin + Oxygen <=> 7,8-Dihydroxanthopterin + Formate + Glycolaldehyde (R11037, EC 1.13.11.81). Catalysed by 7,8-dihydroneopterin aldolase/epimerase/oxygenase: DFI_00925.
7,8-Dihydroneopterin <=> 7,8-Dihydromonapterin (R11073, EC 5.1.99.8). Catalysed by 7,8-dihydroneopterin aldolase/epimerase/oxygenase: DFI_00925.
Dihydrofolate <=> Folate. Dihydrofolate + NAD+ <=> Folate + NADH + H+ (R02235, EC 1.5.1.3). Catalysed by dihydrofolate reductase: DFI_01930.
Folate => Tetrahydrofolate. Tetrahydrofolate + 2 NAD+ <=> Folate + 2 NADH + 2 H+ (R00937, EC 1.5.1.3). Catalysed by dihydrofolate reductase: DFI_01930.
Tetrahydrofolate <=> THF-L-glutamate. ATP + Tetrahydrofolate + L-Glutamate <=> ADP + Orthophosphate + THF-L-glutamate (R00942, EC 6.3.2.17). Catalysed by dihydrofolate synthase / folylpolyglutamate synthase: DFI_01575, DFI_12175.
Folate => Tetrahydrofolate. Tetrahydrofolate + 2 NADP+ <=> Folate + 2 NADPH + 2 H+ (R00940, EC 1.5.1.3). Catalysed by dihydrofolate reductase: DFI_01930.
Dihydrofolate <=> Folate. Dihydrofolate + NADP+ <=> Folate + NADPH + H+ (R02236, EC 1.5.1.3). Catalysed by dihydrofolate reductase: DFI_01930.
4a-Hydroxytetrahydrobiopterin => Dihydrobiopterin. 4a-Hydroxytetrahydrobiopterin <=> Dihydrobiopterin + H2O (R04734, EC 4.2.1.96). Catalysed by 4a-hydroxytetrahydrobiopterin dehydratase: DFI_08490.
7,8-Dihydrobiopterin => Tetrahydrobiopterin. Tetrahydrobiopterin + NADP+ <=> 7,8-Dihydrobiopterin + NADPH + H+ (R11765, EC 1.5.1.3). Catalysed by dihydrofolate reductase: DFI_01930.
Molybdoenzyme molybdenum cofactor => Guanylyl molybdenum cofactor. Molybdoenzyme molybdenum cofactor + GTP <=> Guanylyl molybdenum cofactor + Diphosphate (R11581, EC 2.7.7.77). Catalysed by molybdenum cofactor guanylyltransferase: DFI_01410.
Molybdoenzyme molybdenum cofactor => Cytidylyl molybdenum cofactor. Molybdoenzyme molybdenum cofactor + CTP <=> Cytidylyl molybdenum cofactor + Diphosphate (R11582, EC 2.7.7.76). Catalysed by molybdenum cofactor cytidylyltransferase: DFI_11680.
Chorismate => 4-Amino-4-deoxychorismate. Chorismate + L-Glutamine <=> 4-Amino-4-deoxychorismate + L-Glutamate (R01716, EC 2.6.1.85). Catalysed by para-aminobenzoate synthetase / 4-amino-4-deoxychorismate lyase: DFI_11715.
4-Amino-4-deoxychorismate => 4-Aminobenzoate. 4-Amino-4-deoxychorismate <=> 4-Aminobenzoate + Pyruvate (R05553, EC 4.1.3.38). Catalysed by para-aminobenzoate synthetase / 4-amino-4-deoxychorismate lyase: DFI_11715.
THF-polyglutamate <=> THF-polyglutamate. ATP + THF-polyglutamate(n) + L-Glutamate <=> ADP + Orthophosphate + THF-polyglutamate(n+1) (R04241, EC 6.3.2.17). Catalysed by dihydrofolate synthase / folylpolyglutamate synthase: DFI_01575, DFI_12175.

Name of this pathway: Folate biosynthesis - Deinococcus ficus
KEGG pathway dfc00790
Class: Metabolism > Metabolism of cofactors and vitamins

[Modules complete in this genome]
Molybdenum cofactor biosynthesis, GTP => molybdenum cofactor (M00880)
